# RNA biosynthesis > RNA polymerase II-dependent transcription > transcription elongation > SPT4-SPT5 transcription elongation complex > component SPT4

Organism: Cucumis sativus L.
Source: MapMan bin assignment (PLAZA 5.0)

Genes assigned to this bin (1):
- CsaV3_3G020290

Identifier: 15.3.5.3.1
Parent bin: RNA biosynthesis > RNA polymerase II-dependent transcription > transcription elongation > SPT4-SPT5 transcription elongation complex
